Organism: Urocitellus parryii. Proteins placed by automatic annotation (unreviewed entries).

Member: 17beta-estradiol 17-dehydrogenase (EC 1.1.1.62). Genes: HSD17B1 (A0A8D2HBM1)
  17beta-estradiol + NADP(+) = estrone + NADPH + H(+) [RHEA:24616]
  17beta-estradiol + NAD(+) = estrone + NADH + H(+) [RHEA:24612]

Pathway: estrogen biosynthesis (steroid biosynthesis) in Urocitellus parryii.
